Lipopolysaccharide biosynthesis in Chryseobacterium lacus

Class: Bacterial outer membrane biogenesis. Proteins placed by automatic annotation (unreviewed entries).

Member: 3-deoxy-8-phosphooctulonate synthase (EC 2.5.1.55). Genes: DQ356_10580 (A0A368MZF1)
  D-arabinose 5-phosphate + phosphoenolpyruvate + H2O = 3-deoxy-alpha-D-manno-2-octulosonate-8-phosphate + phosphate [RHEA:14053]
